Nucleotides in Pseudooceanicola nitratireducens DSM 29619
Subsystem of EMBL GEMs Pseudooceanicola nitratireducens DSM 29619, a genome-scale metabolic model of Pseudooceanicola nitratireducens DSM 29619. It holds 4 reactions and 2 genes.
The model file names no subsystems; reactions are grouped by the subsystem or pathway that their identifiers have in BiGG, VMH, KEGG or MetaCyc, so a group may be only a fragment of its pathway.

1. Adenylate kinase (d form)
   DAMP + DATP <=> 2 DADP  (cytosol)
   Genes: WP_093453141.1

2. Adenylate kinase
   CMP + CTP <=> 2 CDP  (cytosol)
   Genes: WP_093453141.1

3. Adenylate kinase
   CTP + DCMP <=> CDP + DCDP  (cytosol)
   Genes: WP_093453141.1

4. Sulfate adenylyltransferase, EC 2.7.7.4
   ATP + H+ + Sulfate => Adenosine 5'-phosphosulfate + Diphosphate  (cytosol)
   Genes: WP_093452900.1

Genes: WP_093453141.1, WP_093452900.1